UDP-alpha-D-xylose biosynthesis in Croceivirga radicis

Class: Nucleotide-sugar biosynthesis. Proteins placed by automatic annotation (unreviewed entries).

Other members. Genes: BUL40_01420 (A0A1V6LVN1)
